Organism: Staphylococcus argensis. Proteins placed by automatic annotation (unreviewed entries).

Sub-pathway: (R,R)-butane-2,3-diol from pyruvate
Step 2 of 3: acetolactate decarboxylase (EC 4.1.1.5). Genes: budA (CD039_08315, A0A2K4FC91)
  (2S)-2-acetolactate + H(+) = (R)-acetoin + CO2 [RHEA:21580]

Pathway: (R,R)-butane-2,3-diol biosynthesis (polyol metabolism) in Staphylococcus argensis.
